Organism: Mus musculus (translated from human by orthology)
Evidence: text mining, prediction, high-throughput screens or automatic expansion of pathway diagrams; not curated as such by hand

Text-mined or predicted regulation:
Transcription factors without a cited paper, each regulates transcription of [this gene product]: Ctcf, Esr1, Ets1, Fos, Hnf4a, Mitf, Sox2, Stat1, Tfap2c [PAZAR, DoRothEA confidence D]; E2f1 [RegNetwork, TRED, DoRothEA confidence D]; Klf9, Mbd3 [ReMap, DoRothEA confidence D]

Target: Arc
Identifier: Q9WV31
Protein name: Activity-regulated cytoskeleton-associated protein